MapMan bin: Protein modification > glycosylation > N-linked glycosylation > dolichol-phosphate biosynthesis > dolichol kinase (DOK)
Species: Populus trichocarpa
Database: MapMan bin assignment (PLAZA 5.0)
Identifier: 18.1.1.1.4
Parent bin: Protein modification > glycosylation > N-linked glycosylation > dolichol-phosphate biosynthesis

Genes assigned to this bin (1):
- LOC7491163 (dolichol kinase EVAN)
